L-ascorbate biosynthesis in Theobroma cacao

Class: Cofactor biosynthesis. Proteins placed by automatic annotation (unreviewed entries).

Member: L-gulonolactone oxidase (EC 1.1.3.8). Genes: TCM_005050 (A0A061DT84), TCM_037165 (A0A061GRI3)
  L-gulono-1,4-lactone + O2 = L-ascorbate + H2O2 + H(+) [RHEA:32363]
Other members. Genes: TCM_024415 (A0A061EWM2)
